L-isoleucine biosynthesis in Campylobacter gracilis RM3268

Class: Amino-acid biosynthesis. Proteins placed by automatic annotation (unreviewed entries).

Sub-pathway: L-isoleucine from 2-oxobutanoate
Step 1 of 4: acetolactate synthase (EC 2.2.1.6). Genes: ilvN (CAMGR0001_1023, C8PGM8), ilvB (CAMGR0001_1024, C8PGM9)
  2 pyruvate + H(+) = (2S)-2-acetolactate + CO2 [RHEA:25249]
Step 2 of 4: ketol-acid reductoisomerase (NADP(+)) (EC 1.1.1.86); ketol-acid reductoisomerase [NAD(P)(+)] (EC 1.1.1.383). Genes: ilvC (CAMGR0001_1330, C8PJD1)
  (2R)-2,3-dihydroxy-3-methylbutanoate + NADP(+) = (2S)-2-acetolactate + NADPH + H(+) [RHEA:22068]
  (2R,3R)-2,3-dihydroxy-3-methylpentanoate + NADP(+) = (S)-2-ethyl-2-hydroxy-3-oxobutanoate + NADPH + H(+) [RHEA:13493]
Step 3 of 4: dihydroxy-acid dehydratase (EC 4.2.1.9). Genes: ilvD (CAMGR0001_0185, C8PKG4)
  (2R,3R)-2,3-dihydroxy-3-methylpentanoate = (S)-3-methyl-2-oxopentanoate + H2O [RHEA:27694]
  (2R)-2,3-dihydroxy-3-methylbutanoate = 3-methyl-2-oxobutanoate + H2O [RHEA:24809]
Step 4 of 4: branched-chain-amino-acid transaminase (EC 2.6.1.42). Genes: ilvE (CAMGR0001_0019, C8PI38)
  L-valine + 2-oxoglutarate = 3-methyl-2-oxobutanoate + L-glutamate [RHEA:24813]
  L-isoleucine + 2-oxoglutarate = (S)-3-methyl-2-oxopentanoate + L-glutamate [RHEA:24801]
  L-leucine + 2-oxoglutarate = 4-methyl-2-oxopentanoate + L-glutamate [RHEA:18321]
